Nitrotoluene degradation in unclassified Fusobacterium (metagenomic species pangenome msp_0580)
Subsystem of Gut microbiome atlas model msp_0580, a genome-scale metabolic model of unclassified Fusobacterium (metagenomic species pangenome msp_0580). It holds 3 reactions.
The model file names no subsystems; reactions are grouped by the subsystem or pathway that their identifiers have in BiGG, VMH, KEGG or MetaCyc, so a group may be only a fragment of its pathway.

1. rxn07804, EC 1.-.-.-
   2 NADPH + 2 H+ + Trinitrotoluene -> H2O + 2 NADP + 4-Hydroxylamino-2,6-dinitrotoluene  (cytosol)

2. rxn07807, EC 1.-.-.-
   2 NADH + 2 H+ + Trinitrotoluene -> H2O + 2 NAD + 4-Hydroxylamino-2,6-dinitrotoluene  (cytosol)

3. rxn07832, EC 1.-.-.-
   2 NADH + 2 H+ + Trinitrotoluene <-> H2O + 2 NAD + 2-Hydroxylamino-4,6-dinitrotoluene  (cytosol)